Organism: Photobacterium jeanii. Proteins placed by automatic annotation (unreviewed entries).

Sub-pathway: lipid IV(A) from (3R)-3-hydroxytetradecanoyl-[acyl-carrier-protein] and UDP-N-acetyl-alpha-D-glucosamine
Step 1 of 6: acyl-[acyl-carrier-protein]--UDP-N-acetylglucosamine O-acyltransferase (EC 2.3.1.129). Genes: lpxA (A3K86_12330, A0A178KBD1)
  a (3R)-hydroxyacyl-[ACP] + UDP-N-acetyl-alpha-D-glucosamine = a UDP-3-O-[(3R)-3-hydroxyacyl]-N-acetyl-alpha-D-glucosamine + holo-[ACP] [RHEA:67812]
Step 2 of 6: UDP-3-O-acyl-N-acetylglucosamine deacetylase (EC 3.5.1.108). Genes: lpxC (A3K86_10445, A0A178KHI0)
  a UDP-3-O-[(3R)-3-hydroxyacyl]-N-acetyl-alpha-D-glucosamine + H2O = a UDP-3-O-[(3R)-3-hydroxyacyl]-alpha-D-glucosamine + acetate [RHEA:67816]
Step 4 of 6: UDP-2,3-diacylglucosamine diphosphatase (EC 3.6.1.54). Genes: lpxH (A3K86_06085, A0A178KMF9)
  UDP-2-N,3-O-bis[(3R)-3-hydroxytetradecanoyl]-alpha-D-glucosamine + H2O = 2-N,3-O-bis[(3R)-3-hydroxytetradecanoyl]-alpha-D-glucosaminyl 1-phosphate + UMP + 2 H(+) [RHEA:25213]
Step 6 of 6: tetraacyldisaccharide 4'-kinase (EC 2.7.1.130). Genes: lpxK (A3K86_04930, A0A178KMM0)
  a lipid A disaccharide + ATP = a lipid IVA + ADP + H(+) [RHEA:67840]

Pathway: lipid IV(A) biosynthesis (glycolipid biosynthesis) in Photobacterium jeanii.
